Organism: Anaerococcus obesiensis. Proteins placed by automatic annotation (unreviewed entries).

Member: ribonucleoside-diphosphate reductase (EC 1.17.4.1). Genes: I6H46_02740 (A0A7T7UVD3), I6H46_02745 (A0A7T7ZVZ2)
  a 2'-deoxyribonucleoside 5'-diphosphate + [thioredoxin]-disulfide + H2O = a ribonucleoside 5'-diphosphate + [thioredoxin]-dithiol [RHEA:23252]

Pathway: DNA replication (genetic information processing) in Anaerococcus obesiensis.
